16bestgem Undaria pinnatifida: reductive TCA cycle II
Organism: Undaria pinnatifida
4 reactions and 14 genes.

1. (S)-Malate hydro-lyase (FUMHYDR-RXN)
   (S)-malate <=> fumarate + H2O  (cytosol)
   Genes: (UNPIN0104CG0160) or (UNPIN0567CG0080) or (UNPIN0046CG0330)

2. succinate dehydrogenase (ubiquinone) (R601-RXN)
   a menaquinol + fumarate <=> a menaquinone + succinate  (cytosol)
   Genes: (UNPIN1077CG0020) or (UNPIN0068CG0360) or (UNPIN0490CG0030) or (UNPIN0342CG0130) or (UNPIN0059CG0270)

3. Succinate:CoA ligase (ADP-forming) (SUCCCOASYN-RXN)
   succinate + CoA + ATP <=> succinyl-CoA + ADP + phosphate  (cytosol)
   Genes: UNPIN0804CG0020

4. (S)-malate:NAD+ oxidoreductase (MALATE-DEH-RXN)
   (S)-malate + NAD+ <=> oxaloacetate + NADH + H+  (cytosol)
   Genes: (UNPIN0175CG0090) or (UNPIN0350CG0120 and UNPIN0111CG0020) or (UNPIN0032CG0130) or (UNPIN0136CG0270) or (UNPIN0111CG0020) or (UNPIN0350CG0120)

Genes: UNPIN0104CG0160, UNPIN0567CG0080, UNPIN0046CG0330, UNPIN0175CG0090, UNPIN0350CG0120, UNPIN0111CG0020, UNPIN0032CG0130, UNPIN0136CG0270, UNPIN1077CG0020, UNPIN0068CG0360, UNPIN0490CG0030, UNPIN0342CG0130, UNPIN0059CG0270, UNPIN0804CG0020